Organism: Medicago truncatula
Source: MapMan bin assignment (PLAZA 5.0)

Protein (3):
Medtr5g008460, Medtr7g080793, Medtr7g080803

CCM maturation system (6):
Medtr0094s0120, Medtr0141s0020, Medtr0212s0020, Medtr4g065610, Medtr4g131330, Medtr5g011180

MapMan bin: Cellular respiration > oxidative phosphorylation > cytochrome c
Identifier: 2.4.4
Parent bin: Cellular respiration > oxidative phosphorylation
Child terms with annotated genes: Cellular respiration > oxidative phosphorylation > cytochrome c > cytochrome c protein (3); Cellular respiration > oxidative phosphorylation > cytochrome c > CCM cytochrome c maturation system (system I) (6)
